# Phosphonate and phosphinate metabolism - Paraburkholderia kirstenboschensis
KEGG pathway pkf00440
Organism: Paraburkholderia kirstenboschensis (Prokaryotes > Bacteria > Betaproteobacteria > Paraburkholderia)
Derived from the reference map by orthology, which does not show that the pathway is active here.
Class: Metabolism > Metabolism of other amino acids

Reactions:
  Phosphoenolpyruvate <=> 3-Phosphonopyruvate (R00661, EC 5.4.2.9). Catalysed by phosphoenolpyruvate phosphomutase: aepX (RW095_12000).
  3-Phosphonopyruvate => Phosphonoacetaldehyde. 3-Phosphonopyruvate <=> Phosphonoacetaldehyde + CO2 (R04053, EC 4.1.1.82). Catalysed by phosphonopyruvate decarboxylase: aepY (RW095_11995).
  Phosphonoacetaldehyde => Acetaldehyde. Phosphonoacetaldehyde + H2O <=> Acetaldehyde + Orthophosphate (R00747, EC 3.11.1.1). Catalysed by phosphonoacetaldehyde hydrolase: RW095_28630.
  Phosphonoacetaldehyde => Phosphonoacetate. Phosphonoacetaldehyde + NAD+ + H2O <=> Phosphonoacetate + NADH + H+ (R04251, EC 1.2.1.-). Catalysed by phosphonoacetaldehyde dehydrogenase: phnY (RW095_09655).
  Phosphonoacetate => Acetate. Phosphonoacetate + H2O <=> Acetate + Orthophosphate (R00318, EC 3.11.1.2). Catalysed by phosphonoacetate hydrolase: phnA (RW095_09660).
  2-Aminoethylphosphonate => Phosphonoacetaldehyde. 2-Aminoethylphosphonate + Pyruvate <=> Phosphonoacetaldehyde + L-Alanine (R04152, EC 2.6.1.37). Catalysed by 2-aminoethylphosphonate-pyruvate transaminase: RW095_28635, RW095_11990.
